A KEGG organism pathway
Organism: Neorhizobium galegae bv. officinalis bv. officinalis HAMBI 1141 (Prokaryotes > Bacteria > Alphaproteobacteria > Neorhizobium)
Genes are placed on KEGG's reference pathway by orthology. The organism may not use every step.

Reaction sequence 1 (genes listed for only part of it)
1. GTP => Formamidopyrimidine nucleoside triphosphate. GTP + H2O <=> Formamidopyrimidine nucleoside triphosphate (R00428, EC 3.5.4.16). Catalysed by GTP cyclohydrolase IA: RG1141_CH18240.
2. Formamidopyrimidine nucleoside triphosphate => 2,5-Diaminopyrimidine nucleoside triphosphate. Formamidopyrimidine nucleoside triphosphate + H2O <=> 2,5-Diaminopyrimidine nucleoside triphosphate + Formate (R05046, EC 3.5.4.16). Catalysed by GTP cyclohydrolase IA: RG1141_CH18240.
3. 2,5-Diaminopyrimidine nucleoside triphosphate <=> 2,5-Diamino-6-(5'-triphosphoryl-3',4'-trihydroxy-2'-oxopentyl)-amino-4-oxopyrimidine (R05048, EC 3.5.4.16). Catalysed by GTP cyclohydrolase IA: RG1141_CH18240.
4. 2,5-Diamino-6-(5'-triphosphoryl-3',4'-trihydroxy-2'-oxopentyl)-amino-4-oxopyrimidine => 7,8-Dihydroneopterin 3'-triphosphate. 7,8-Dihydroneopterin 3'-triphosphate + H2O <=> 2,5-Diamino-6-(5'-triphosphoryl-3',4'-trihydroxy-2'-oxopentyl)-amino-4-oxopyrimidine (R04639, EC 3.5.4.16). Catalysed by GTP cyclohydrolase IA: RG1141_CH18240.
5. 7,8-Dihydroneopterin 3'-triphosphate => Dihydroneopterin phosphate. Reaction R04638. No gene is listed for this step.
6. Dihydroneopterin phosphate => 7,8-Dihydroneopterin. Reaction R04621. No gene is listed for this step.
  Alternative to steps 5-6: 7,8-Dihydroneopterin 3'-triphosphate => 7,8-Dihydroneopterin. 7,8-Dihydroneopterin 3'-triphosphate + 3 H2O <=> 7,8-Dihydroneopterin + 3 Orthophosphate (R04620, EC 3.1.3.1). Catalysed by alkaline phosphatase: RG1141_CH42210; alkaline phosphatase D: RG1141_CH41110.
7. 7,8-Dihydroneopterin => 6-(Hydroxymethyl)-7,8-dihydropterin. 7,8-Dihydroneopterin <=> Glycolaldehyde + 6-(Hydroxymethyl)-7,8-dihydropterin (R03504, EC 4.1.2.25). Catalysed by 7,8-dihydroneopterin aldolase/epimerase/oxygenase: RG1141_CH16770.
8. 6-(Hydroxymethyl)-7,8-dihydropterin => 6-Hydroxymethyl-7,8-dihydropterin diphosphate. ATP + 6-(Hydroxymethyl)-7,8-dihydropterin <=> AMP + 6-Hydroxymethyl-7,8-dihydropterin diphosphate (R03503, EC 2.7.6.3). Catalysed by 2-amino-4-hydroxy-6-hydroxymethyldihydropteridine diphosphokinase: RG1141_CH16780.
9. From the product of step 7: 6-(Hydroxymethyl)-7,8-dihydropterin => Dihydropteroate. 6-(Hydroxymethyl)-7,8-dihydropterin + 4-Aminobenzoate <=> Dihydropteroate + H2O (R03066, EC 2.5.1.15). Catalysed by dihydropteroate synthase: RG1141_CH16760.
10. From the product of step 8: 6-Hydroxymethyl-7,8-dihydropterin diphosphate => Dihydropteroate. 6-Hydroxymethyl-7,8-dihydropterin diphosphate + 4-Aminobenzoate <=> Diphosphate + Dihydropteroate (R03067, EC 2.5.1.15). Catalysed by dihydropteroate synthase: RG1141_CH16760.
11. Dihydropteroate => Dihydrofolate. ATP + Dihydropteroate + L-Glutamate <=> ADP + Orthophosphate + Dihydrofolate (R02237, EC 6.3.2.12, 6.3.2.17). Catalysed by dihydrofolate synthase / folylpolyglutamate synthase: folC (RG1141_CH40080).
12. Dihydrofolate <=> Tetrahydrofolate. Tetrahydrofolate + NAD+ <=> Dihydrofolate + NADH + H+ (R00936, EC 1.5.1.3). Catalysed by dihydrofolate reductase: RG1141_CH20390. Alternatively: Tetrahydrofolate + NADP+ <=> Dihydrofolate + NADPH + H+ (R00939, EC 1.5.1.3). Catalysed by dihydrofolate reductase: RG1141_CH20390.

Reaction sequence 2
1. GTP => (8S)-3',8-Cyclo-7,8-dihydroguanosine 5'-triphosphate. GTP + S-Adenosyl-L-methionine + Reduced acceptor <=> (8S)-3',8-Cyclo-7,8-dihydroguanosine 5'-triphosphate + 5'-Deoxyadenosine + L-Methionine + Acceptor (R09394, EC 4.1.99.22). Catalysed by GTP 3',8-cyclase: RG1141_CH16390.
2. (8S)-3',8-Cyclo-7,8-dihydroguanosine 5'-triphosphate => Precursor Z. (8S)-3',8-Cyclo-7,8-dihydroguanosine 5'-triphosphate + H2O <=> Precursor Z + Diphosphate (R11372, EC 4.6.1.17). Catalysed by cyclic pyranopterin monophosphate synthase: RG1141_CH18020.
3. Precursor Z => Molybdopterin. Precursor Z + 2 Thiocarboxy-[sulfur-carrier protein] <=> Molybdopterin + 2 Sulfur-carrier protein (R09395, EC 2.8.1.12). Catalysed by molybdopterin synthase catalytic subunit: RG1141_CH10530.
4. Molybdopterin => Adenylated molybdopterin. ATP + Molybdopterin <=> Diphosphate + Adenylated molybdopterin (R09726, EC 2.7.7.75). Catalysed by molybdopterin adenylyltransferase: RG1141_CH05000.
5. Adenylated molybdopterin => Molybdoenzyme molybdenum cofactor. Adenylated molybdopterin + Molybdate <=> Molybdoenzyme molybdenum cofactor + AMP + H2O (R09735, EC 2.10.1.1). Catalysed by molybdopterin molybdotransferase: RG1141_CH18030.

Reaction sequence 3 (genes listed for only part of it)
1. GTP => Formamidopyrimidine nucleoside triphosphate. Reaction R00428 (RG1141_CH18240), as in step 1 of reaction sequence 1.
2. Formamidopyrimidine nucleoside triphosphate => 2,5-Diaminopyrimidine nucleoside triphosphate. Reaction R05046 (RG1141_CH18240), as in step 2 of reaction sequence 1.
3. 2,5-Diaminopyrimidine nucleoside triphosphate => 2,5-Diamino-6-(5'-triphosphoryl-3',4'-trihydroxy-2'-oxopentyl)-amino-4-oxopyrimidine. Reaction R05048 (RG1141_CH18240), as in step 3 of reaction sequence 1.
4. 2,5-Diamino-6-(5'-triphosphoryl-3',4'-trihydroxy-2'-oxopentyl)-amino-4-oxopyrimidine => 7,8-Dihydroneopterin 3'-triphosphate. Reaction R04639 (RG1141_CH18240), as in step 4 of reaction sequence 1.
5. 7,8-Dihydroneopterin 3'-triphosphate => 6-Carboxy-5,6,7,8-tetrahydropterin. Reaction R09959. No gene is listed for this step.
6. 6-Carboxy-5,6,7,8-tetrahydropterin => 7-Carboxy-7-carbaguanine. Reaction R10002. No gene is listed for this step.
7. 7-Carboxy-7-carbaguanine => 7-Cyano-7-carbaguanine. 2 ATP + Ammonia + 7-Carboxy-7-carbaguanine <=> 2 AMP + 2 Diphosphate + 7-Cyano-7-carbaguanine (R09978, EC 6.3.4.20). Catalysed by 7-cyano-7-deazaguanine synthase: RG1141_CH29970.
8. 7-Cyano-7-carbaguanine => 7-Aminomethyl-7-carbaguanine. 7-Aminomethyl-7-carbaguanine + 2 NADP+ <=> 7-Cyano-7-carbaguanine + 2 NADPH + 2 H+ (R07605, EC 1.7.1.13). Catalysed by 7-cyano-7-deazaguanine reductase: RG1141_CH25680.

Further reactions
  GTP => 2,5-Diamino-6-(5-phospho-D-ribosylamino)pyrimidin-4(3H)-one. GTP + 4 H2O <=> Formate + 2,5-Diamino-6-(5-phospho-D-ribosylamino)pyrimidin-4(3H)-one + 2 Orthophosphate (R00425, EC 3.5.4.25). Catalysed by 3,4-dihydroxy 2-butanone 4-phosphate synthase / GTP cyclohydrolase II: RG1141_CH05850.
  7,8-Dihydroneopterin => 7,8-Dihydroxanthopterin. 7,8-Dihydroneopterin + Oxygen <=> 7,8-Dihydroxanthopterin + Formate + Glycolaldehyde (R11037, EC 1.13.11.81). Catalysed by 7,8-dihydroneopterin aldolase/epimerase/oxygenase: RG1141_CH16770.
  7,8-Dihydroneopterin <=> 7,8-Dihydromonapterin (R11073, EC 5.1.99.8). Catalysed by 7,8-dihydroneopterin aldolase/epimerase/oxygenase: RG1141_CH16770.
  Dihydrofolate <=> Folate. Dihydrofolate + NAD+ <=> Folate + NADH + H+ (R02235, EC 1.5.1.3). Catalysed by dihydrofolate reductase: RG1141_CH20390.
  Folate => Tetrahydrofolate. Tetrahydrofolate + 2 NAD+ <=> Folate + 2 NADH + 2 H+ (R00937, EC 1.5.1.3). Catalysed by dihydrofolate reductase: RG1141_CH20390.
  Tetrahydrofolate <=> THF-L-glutamate. ATP + Tetrahydrofolate + L-Glutamate <=> ADP + Orthophosphate + THF-L-glutamate (R00942, EC 6.3.2.17). Catalysed by dihydrofolate synthase / folylpolyglutamate synthase: folC.
  Folate => Tetrahydrofolate. Tetrahydrofolate + 2 NADP+ <=> Folate + 2 NADPH + 2 H+ (R00940, EC 1.5.1.3). Catalysed by dihydrofolate reductase: RG1141_CH20390.
  Dihydrofolate <=> Folate. Dihydrofolate + NADP+ <=> Folate + NADPH + H+ (R02236, EC 1.5.1.3). Catalysed by dihydrofolate reductase: RG1141_CH20390.
  Tetrahydrobiopterin => 4a-Hydroxytetrahydrobiopterin. L-Phenylalanine + Tetrahydrobiopterin + Oxygen <=> L-Tyrosine + 4a-Hydroxytetrahydrobiopterin (R07211, EC 1.14.16.1). Catalysed by phenylalanine-4-hydroxylase: forM (RG1141_CH11310).
  4a-Hydroxytetrahydrobiopterin => Dihydrobiopterin. 4a-Hydroxytetrahydrobiopterin <=> Dihydrobiopterin + H2O (R04734, EC 4.2.1.96). Catalysed by 4a-hydroxytetrahydrobiopterin dehydratase: RG1141_CH36530.
  7,8-Dihydrobiopterin => Tetrahydrobiopterin. Tetrahydrobiopterin + NADP+ <=> 7,8-Dihydrobiopterin + NADPH + H+ (R11765, EC 1.5.1.3). Catalysed by dihydrofolate reductase: RG1141_CH20390.
  Molybdoenzyme molybdenum cofactor => Guanylyl molybdenum cofactor. Molybdoenzyme molybdenum cofactor + GTP <=> Guanylyl molybdenum cofactor + Diphosphate (R11581, EC 2.7.7.77). Catalysed by molybdenum cofactor guanylyltransferase: RG1141_CH16330.
  Molybdoenzyme molybdenum cofactor => Cytidylyl molybdenum cofactor. Molybdoenzyme molybdenum cofactor + CTP <=> Cytidylyl molybdenum cofactor + Diphosphate (R11582, EC 2.7.7.76). Catalysed by molybdenum cofactor cytidylyltransferase: RG1141_CH17140.
  Chorismate => 4-Amino-4-deoxychorismate. Chorismate + L-Glutamine <=> 4-Amino-4-deoxychorismate + L-Glutamate (R01716, EC 2.6.1.85). Catalysed by para-aminobenzoate synthetase component I: RG1141_CH29880.
  4-Amino-4-deoxychorismate => 4-Aminobenzoate. 4-Amino-4-deoxychorismate <=> 4-Aminobenzoate + Pyruvate (R05553, EC 4.1.3.38). Catalysed by 4-amino-4-deoxychorismate lyase: RG1141_CH29890.
  THF-polyglutamate <=> THF-polyglutamate. ATP + THF-polyglutamate(n) + L-Glutamate <=> ADP + Orthophosphate + THF-polyglutamate(n+1) (R04241, EC 6.3.2.17). Catalysed by dihydrofolate synthase / folylpolyglutamate synthase: folC.

Name of this pathway: Folate biosynthesis - Neorhizobium galegae bv. officinalis bv. officinalis HAMBI 1141
KEGG pathway ngl00790
Class: Metabolism > Metabolism of cofactors and vitamins

Modules complete in this genome
  Tetrahydrofolate biosynthesis, GTP => THF (M00126)
  Molybdenum cofactor biosynthesis, GTP => molybdenum cofactor (M00880)
